Linoleate metabolism in Panthera pardus
Subsystem of 9691 (GEMsforTrophicLevels), a genome-scale metabolic model of Panthera pardus. It holds 35 reactions and 40 genes.

- linoleate + O2 -> 9(S)-HPODE in the cytosol. HMR_2437, no gene assigned.
- 9(S)-HPODE + H+ + NADPH <-> 9-hydroxyoctadecadienoate + H2O + NADP+ in the cytosol. HMR_2438 (EC 1.14.99.1), encoded by PTGS2 or PTGS1.
- linoleate + O2 -> 11-HpODE in the cytosol. HMR_2439 (EC 1.13.11.45), no gene assigned. PMID 11686005.
- linoleate + O2 -> 13(S)-HPODE in the cytosol. Linoleate 13S-Lipoxygenase (EC 1.13.11.12, 1.13.11.33), encoded by ALOX15B.
- 13(S)-HPODE + H+ + NADPH -> 13(S)-HODE + H2O + NADP+ in the cytosol. HMR_2441 (EC 1.11.1.9), encoded by GPX4 or GPX1 or GPX3 or GPX2 or GPX6 or GPX5 or PRDX6 or GPX7 or GPX8.
- 13(S)-HPODE + H2O <-> 4-hydroperoxy-2-nonenal + nonanoic acid in the cytosol. HMR_2442, no gene assigned. PMID 11408659, 11686005.
- 4-hydroperoxy-2-nonenal <-> 4-oxo-2-nonenal + H2O in the cytosol. HMR_2453, no gene assigned. PMID 11408659, 11686005.
- 1-hydroperoxy-8-carboxyoctyl-3,4-epoxynon-(2E)-enyl-ether <-> 4-oxo-2-nonenal + azelaic acid + 3 H+ in the cytosol. HMR_2451, no gene assigned. PMID 11686005, 11408659.
- 1-hydroperoxy-8-carboxyoctyl-3,4-epoxynon-(2E)-enyl-ether <-> 3,4-epoxynonanal + azelaic acid + H+ in the cytosol. HMR_2452, no gene assigned. PMID 11686005, 11408659.
- 3,4-epoxynonanal <-> 4-hydroxy-2-nonenal in the cytosol. HMR_2454, no gene assigned. PMID 11686005, 11408659.
- 13(S)-HPODE + ferricytochrome C + H+ <-> 13-oxy-radical-octadecadienoate + ferrocytochrome C + H2O in the cytosol. HMR_2443, no gene assigned.
- 13-oxo-(9Z,11E)-tridecadienoate + pentyl radical <-> 13-oxy-radical-octadecadienoate in the cytosol. HMR_2444, no gene assigned. PMID 11742529.
- 12,13-epoxylinoleic acid-radical <-> 13-oxy-radical-octadecadienoate in the cytosol. HMR_2445, no gene assigned. PMID 11742529.
- 12,13-epoxy-9-alkoxy-(10E)-octadecenoate + ferricytochrome C + H2O <-> 12,13-epoxy-9-hydroperoxy-(10E)-octadecenoate + ferrocytochrome C + H+ in the cytosol. HMR_2447, no gene assigned.
- 12,13-epoxy-9-hydroperoxy-(10E)-octadecenoate + monodehydroascorbate <-> 12,13-epoxylinoleic acid-radical + ascorbate + O2 in the cytosol. HMR_2446, no gene assigned. PMID 11742529.
- H+ + linoleate + NADPH + O2 -> 9(10)-EpOME + H2O + NADP+ in the cytosol. HMR_2455 (EC 1.14.14.1), encoded by CYP2J2 or CYP2D6 or CYP4F140 or CYP19A1 or CYP2S1 or CYP1B1 or CYP2E1 or CYP4X1 or CYP2A13 or CYP1A1 or CYP1A2 or CYP2A25 or CYP2F1 or ENSPPRG00000010396 or CYP3A132 or CYP3A131 or CYP2B6 or CYP2U1 or CYP4B1.
- 9(10)-EpOME + H2O <-> 9,10-hydroxyoctadec-12(Z)-enoate in the cytosol. HMR_2459 (EC 3.3.2.9, 3.3.2.10), encoded by EPHX2 or EPHX1. PMID 10933884.
- 9,10-hydroxyoctadec-12(Z)-enoate + UDP-glucuronate <-> 9-hydroxy-10-O-D-glucuronoside-(12Z)-octadecenoate + H+ + UDP in the cytosol. HMR_2461 (EC 2.4.1.17), encoded by ENSPPRG00000001984 or LOC109264873 or ENSPPRG00000004855 or LOC109260106 or LOC109267707 or LOC109267657 or LOC109278177. PMID 10933884.
- 10-hydroxy-octadec-(12Z)-enoate-9-beta-D-glucuronide + H+ + UDP <-> 9,10-hydroxyoctadec-12(Z)-enoate + UDP-glucuronate in the cytosol. HMR_2463 (EC 2.4.1.17), encoded by ENSPPRG00000001984 or LOC109264873 or ENSPPRG00000004855 or LOC109260106 or LOC109267707 or LOC109267657 or LOC109278177. PMID 10933884.
- 12,13-hydroxyoctadec-9(z)-enoate + UDP-glucuronate <-> 12-hydroxy-13-O-D-glucuronoside-octadec-(9Z)-enoate + H+ + UDP in the cytosol. HMR_2467 (EC 2.4.1.17), encoded by ENSPPRG00000001984 or LOC109264873 or ENSPPRG00000004855 or LOC109260106 or LOC109267707 or LOC109267657 or LOC109278177. PMID 10933884.
- 12,13-hydroxyoctadec-9(z)-enoate + UDP-glucuronate <-> 12-O-D-glucuronoside-13-hydroxyoctadec-(9Z)-enoate + H+ + UDP in the cytosol. HMR_2469 (EC 2.4.1.17), encoded by ENSPPRG00000001984 or LOC109264873 or ENSPPRG00000004855 or LOC109260106 or LOC109267707 or LOC109267657 or LOC109278177. PMID 10933884.
- H+ + linoleate + NADPH + O2 -> 9(10)-EpOME + H2O + NADP+ in the endoplasmic reticulum. HMR_2456 (EC 1.14.14.1), encoded by CYP2J2 or CYP2D6 or CYP4F140 or CYP19A1 or CYP2S1 or CYP1B1 or CYP2E1 or CYP4X1 or CYP2A13 or CYP1A1 or CYP1A2 or CYP2A25 or CYP2F1 or ENSPPRG00000010396 or CYP3A132 or CYP3A131 or CYP2B6 or CYP2U1 or CYP4B1.
- 9(10)-EpOME + H2O <-> 9,10-hydroxyoctadec-12(Z)-enoate in the endoplasmic reticulum. HMR_2460 (EC 3.3.2.9, 3.3.2.10), encoded by EPHX2 or EPHX1. PMID 10933884.
- 9,10-hydroxyoctadec-12(Z)-enoate + UDP-glucuronate -> 9-hydroxy-10-O-D-glucuronoside-(12Z)-octadecenoate + H+ + UDP in the endoplasmic reticulum. HMR_2462 (EC 2.4.1.17), encoded by ENSPPRG00000001984 or LOC109264873 or ENSPPRG00000004855 or LOC109260106 or LOC109267707 or LOC109267657 or LOC109278177. PMID 10933884.
- 9,10-hydroxyoctadec-12(Z)-enoate + UDP-glucuronate -> 10-hydroxy-octadec-(12Z)-enoate-9-beta-D-glucuronide + H+ + UDP in the endoplasmic reticulum. HMR_2464 (EC 2.4.1.17), encoded by ENSPPRG00000001984 or LOC109264873 or ENSPPRG00000004855 or LOC109260106 or LOC109267707 or LOC109267657 or LOC109278177. PMID 10933884.
- H+ + linoleate + NADPH + O2 -> 12(13)-EpOME + H2O + NADP+ in the cytosol. Unspecific Monooxygenase (EC 1.14.14.1), encoded by CYP2J2 or CYP2D6 or CYP4F140 or CYP19A1 or CYP2S1 or CYP1B1 or CYP2E1 or CYP4X1 or CYP2A13 or CYP1A1 or CYP1A2 or CYP2A25 or CYP2F1 or ENSPPRG00000010396 or CYP3A132 or CYP3A131 or CYP2B6 or CYP2U1 or CYP4B1.
- 12(13)-EpOME + H2O <-> 12,13-hydroxyoctadec-9(z)-enoate in the cytosol. HMR_2465 (EC 3.3.2.9, 3.3.2.10), encoded by EPHX2 or EPHX1. PMID 10933884.
- H+ + linoleate + NADPH + O2 -> 12(13)-EpOME + H2O + NADP+ in the endoplasmic reticulum. HMR_2458 (EC 1.14.14.1), encoded by CYP2J2 or CYP2D6 or CYP4F140 or CYP19A1 or CYP2S1 or CYP1B1 or CYP2E1 or CYP4X1 or CYP2A13 or CYP1A1 or CYP1A2 or CYP2A25 or CYP2F1 or ENSPPRG00000010396 or CYP3A132 or CYP3A131 or CYP2B6 or CYP2U1 or CYP4B1.
- 12(13)-EpOME + H2O <-> 12,13-hydroxyoctadec-9(z)-enoate in the endoplasmic reticulum. HMR_2466 (EC 3.3.2.9, 3.3.2.10), encoded by EPHX2 or EPHX1. PMID 10933884.
- 12,13-hydroxyoctadec-9(z)-enoate + UDP-glucuronate -> 12-hydroxy-13-O-D-glucuronoside-octadec-(9Z)-enoate + H+ + UDP in the endoplasmic reticulum. HMR_2468 (EC 2.4.1.17), encoded by ENSPPRG00000001984 or LOC109264873 or ENSPPRG00000004855 or LOC109260106 or LOC109267707 or LOC109267657 or LOC109278177. PMID 10933884.
- 12,13-hydroxyoctadec-9(z)-enoate + UDP-glucuronate -> 12-O-D-glucuronoside-13-hydroxyoctadec-(9Z)-enoate + H+ + UDP in the endoplasmic reticulum. HMR_2470 (EC 2.4.1.17), encoded by ENSPPRG00000001984 or LOC109264873 or ENSPPRG00000004855 or LOC109260106 or LOC109267707 or LOC109267657 or LOC109278177. PMID 10933884.
- 12,13-epoxy-9-alkoxy-(10E)-octadecenoate + H+ <-> octanoate radical + trans-4,5-epoxy-(2E)-decenal in the cytosol. HMR_2448, no gene assigned. PMID 11742529.
- 12,13-epoxy-9-alkoxy-(10E)-octadecenoate + H2O -> 9,10-12,13-diepoxy-octadecanoate + hydroxide in the cytosol. HMR_2449, no gene assigned. PMID 11686005, 11408659.
- 9,10-12,13-diepoxy-octadecanoate + O2 -> 1-hydroperoxy-8-carboxyoctyl-3,4-epoxynon-(2E)-enyl-ether in the cytosol. HMR_2450, no gene assigned. PMID 11686005, 11408659.
- 9,10-12,13-diepoxy-octadecanoate -> 12,13-epoxy-9-alkoxy-(10E)-octadecenoate + H+ in the cytosol. RE3410C (EC 4.2.1.17), no gene assigned. PMID 11408659, 11686005.

Genes: PTGS2, PTGS1, ALOX15B, GPX4, GPX1, GPX3, GPX2, GPX6, GPX5, PRDX6, GPX7, GPX8, CYP2J2, CYP2D6, CYP4F140, CYP19A1, CYP2S1, CYP1B1, CYP2E1, CYP4X1, CYP2A13, CYP1A1, CYP1A2, CYP2A25, CYP2F1, ENSPPRG00000010396, CYP3A132, CYP3A131, CYP2B6, CYP2U1, CYP4B1, EPHX2, EPHX1, ENSPPRG00000001984, LOC109264873, ENSPPRG00000004855, LOC109260106, LOC109267707, LOC109267657, LOC109278177